Glycerophospholipid metabolism - Methylobacterium aquaticum
KEGG pathway maqu00564
Organism: Methylobacterium aquaticum (Prokaryotes > Bacteria > Alphaproteobacteria > Methylobacterium)
Genes are placed on KEGG's reference pathway by orthology. The organism may not use every step.
Class: Metabolism > Lipid metabolism

## Phosphatidylcholine (PC) biosynthesis, PE => PC (module M00091, complete in this genome)
Step 1: Phosphatidylethanolamine => Phosphatidyl-N-methylethanolamine. S-Adenosyl-L-methionine + Phosphatidylethanolamine <=> S-Adenosyl-L-homocysteine + Phosphatidyl-N-methylethanolamine (R02056, EC 2.1.1.17). Catalysed by phosphatidylethanolamine/phosphatidyl-N-methylethanolamine N-methyltransferase: smtA (Maq22A_c03580), Maq22A_c19340.
Step 2: Phosphatidyl-N-methylethanolamine => Phosphatidyl-N-dimethylethanolamine. S-Adenosyl-L-methionine + Phosphatidyl-N-methylethanolamine <=> S-Adenosyl-L-homocysteine + Phosphatidyl-N-dimethylethanolamine (R03424, EC 2.1.1.71). Catalysed by phosphatidylethanolamine/phosphatidyl-N-methylethanolamine N-methyltransferase: smtA, Maq22A_c19340.
Step 3: Phosphatidyl-N-dimethylethanolamine => Phosphatidylcholine. S-Adenosyl-L-methionine + Phosphatidyl-N-dimethylethanolamine <=> S-Adenosyl-L-homocysteine + Phosphatidylcholine (R01320, EC 2.1.1.71). Catalysed by phosphatidylethanolamine/phosphatidyl-N-methylethanolamine N-methyltransferase: smtA, Maq22A_c19340.

## Phosphatidylethanolamine (PE) biosynthesis, PA => PS => PE (module M00093, complete in this genome)
Step 1: Phosphatidate => CDP-diacylglycerol. CTP + Phosphatidate <=> Diphosphate + CDP-diacylglycerol (R01799, EC 2.7.7.41). Catalysed by phosphatidate cytidylyltransferase: cdsA (Maq22A_c20360).
Step 2: CDP-diacylglycerol => Phosphatidylserine. CDP-diacylglycerol + L-Serine <=> CMP + Phosphatidylserine (R01800, EC 2.7.8.8). Catalysed by CDP-diacylglycerol---serine O-phosphatidyltransferase: pssA (Maq22A_1p37620).
Step 3: Phosphatidylserine => Phosphatidylethanolamine. Phosphatidylserine <=> Phosphatidylethanolamine + CO2 (R02055, EC 4.1.1.65). Catalysed by phosphatidylserine decarboxylase: psd (Maq22A_1p37625).

## Further reactions
Phosphatidylcholine => 2-Acyl-sn-glycero-3-phosphocholine. Phosphatidylcholine + H2O <=> 2-Acyl-sn-glycero-3-phosphocholine + Fatty acid (R01316, EC 3.1.1.32). Catalysed by cGAMP-activated phospholipase: Maq22A_c14330.
sn-Glycerol 3-phosphate <=> Glycerone phosphate. sn-Glycerol 3-phosphate + NAD+ <=> Glycerone phosphate + NADH + H+ (R00842, EC 1.1.1.94). Catalysed by glycerol-3-phosphate dehydrogenase (NAD(P)+): gpsA (Maq22A_c08100).
1-Acyl-sn-glycerol 3-phosphate => Phosphatidate. Phosphatidate + CoA <=> 1-Acyl-sn-glycerol 3-phosphate + Acyl-CoA (R02241, EC 2.3.1.51). Catalysed by 1-acyl-sn-glycerol-3-phosphate acyltransferase: plsC (Maq22A_2p40835), plsC (Maq22A_c09980).
sn-Glycerol 3-phosphate <=> Glycerone phosphate. sn-Glycerol 3-phosphate + NADP+ <=> Glycerone phosphate + NADPH + H+ (R00844, EC 1.1.1.94). Catalysed by glycerol-3-phosphate dehydrogenase (NAD(P)+): gpsA.
sn-Glycerol 3-phosphate <=> Glycerone phosphate. sn-Glycerol 3-phosphate + FAD <=> Glycerone phosphate + FADH2 (R00848, EC 1.1.5.3). Catalysed by glycerol-3-phosphate dehydrogenase: glpA (Maq22A_2p40020), glpA (Maq22A_c11955).
sn-Glycerol 3-phosphate => 1-Acyl-sn-glycerol 3-phosphate. Acyl phosphate + sn-Glycerol 3-phosphate <=> 1-Acyl-sn-glycerol 3-phosphate + Orthophosphate (R12241, EC 2.3.1.275). Catalysed by acyl phosphate:glycerol-3-phosphate acyltransferase: Maq22A_1p34370.
Phosphatidylserine => 2-Acyl-sn-glycero-3-phosphoserine. Phosphatidylserine + H2O <=> 2-Acyl-sn-glycero-3-phosphoserine + Fatty acid (R04034, EC 3.1.1.32). Catalysed by cGAMP-activated phospholipase: Maq22A_c14330.
Ethanolamine <=> Acetaldehyde. Ethanolamine <=> Acetaldehyde + Ammonia (R00749, EC 4.3.1.7). Catalysed by ethanolamine ammonia-lyase large subunit: eutB (Maq22A_c07150), eutB (Maq22A_c19980); ethanolamine ammonia-lyase small subunit: eutC (Maq22A_c07145), eutC (Maq22A_c19975).
Phosphatidylethanolamine => 2-Acyl-sn-glycero-3-phosphoethanolamine. Phosphatidylethanolamine + H2O <=> 2-Acyl-sn-glycero-3-phosphoethanolamine + Fatty acid (R02054, EC 3.1.1.32). Catalysed by cGAMP-activated phospholipase: Maq22A_c14330.
2-Acyl-sn-glycero-3-phosphoethanolamine => Phosphatidylethanolamine. Acyl-[acyl-carrier protein] + 2-Acyl-sn-glycero-3-phosphoethanolamine <=> Acyl-carrier protein + Phosphatidylethanolamine (R04864, EC 2.3.1.40). Catalysed by acyl-[acyl-carrier-protein]-phospholipid O-acyltransferase / long-chain-fatty-acid--[acyl-carrier-protein] ligase: caiC (Maq22A_c00380).
CDP-diacylglycerol => Phosphatidylglycerophosphate. CDP-diacylglycerol + sn-Glycerol 3-phosphate <=> CMP + Phosphatidylglycerophosphate (R01801, EC 2.7.8.5). Catalysed by CDP-diacylglycerol---glycerol-3-phosphate 3-phosphatidyltransferase: pgsA (Maq22A_c10390).
CDP-diacylglycerol + Phosphatidylglycerol => Cardiolipin. Phosphatidylglycerol + CDP-diacylglycerol <=> Cardiolipin + CMP (R02030, EC 2.7.8.41). Catalysed by cardiolipin synthase (CMP-forming): pgsA (Maq22A_c26275).
Phosphatidylglycerol => Cardiolipin. 2 Phosphatidylglycerol <=> Cardiolipin + Glycerol (R07390, EC 2.7.8.-). Catalysed by cardiolipin synthase A/B: cls (Maq22A_c02235).

## Other genes on the map
pldB (Maq22A_c12270): alpha/beta hydrolase fold [K01048; EC 3.1.1.5]
Maq22A_c24460: phosphorylcholine phosphatase [K21830; EC 3.1.3.75]

## Modules complete in this genome
Phosphatidylcholine (PC) biosynthesis, PE => PC (M00091)
Phosphatidylethanolamine (PE) biosynthesis, PA => PS => PE (M00093)
